A KEGG organism pathway
Organism: Brenneria izadpanahii (Prokaryotes > Bacteria > Enterobacteria > Brenneria)
The steps and any description are KEGG's general ones. This genome's genes are matched to them by orthology.

Reactions:
3-[(3aS,4S,5R,7aS)-5-Hydroxy-7a-methyl-1-oxooctahydro-1H-inden-4-yl]-3-oxopropanoyl-CoA => Acetyl-CoA + (3aS,4S,5R,7aS)-5-Hydroxy-7a-methyl-1-oxooctahydro-1H-indene-4-carboxyl-CoA. 3-[(3aS,4S,5R,7aS)-5-Hydroxy-7a-methyl-1-oxooctahydro-1H-inden-4-yl]-3-oxopropanoyl-CoA + CoA <=> (3aS,4S,5R,7aS)-5-Hydroxy-7a-methyl-1-oxooctahydro-1H-indene-4-carboxyl-CoA + Acetyl-CoA (R13479, EC 2.3.1.16). Catalysed by acetyl-CoA acyltransferase: fadA (HC231_01105), fadI (HC231_06965).
9-Carboxy-6-methyl-3,7-dioxononanoyl-CoA => Acetyl-CoA + 7-Carboxy-4-methyl-5-oxoheptanoyl-CoA. 9-Carboxy-6-methyl-3,7-dioxononanoyl-CoA + CoA <=> 7-Carboxy-4-methyl-5-oxoheptanoyl-CoA + Acetyl-CoA (R13483, EC 2.3.1.16). Catalysed by acetyl-CoA acyltransferase: fadA, fadI.
3,24-Dioxocholest-4-en-26-oyl-CoA => Propanoyl-CoA + 3-Oxochol-4-en-24-oyl-CoA. 3,24-Dioxocholest-4-en-26-oyl-CoA + CoA <=> 3-Oxochol-4-en-24-oyl-CoA + Propanoyl-CoA (R13467, EC 2.3.1.16). Catalysed by acetyl-CoA acyltransferase: fadA, fadI.
3,22-Dioxochol-4-en-24-oyl-CoA => Acetyl-CoA + 3-Oxopregnene-20-carboxyl-CoA. 3,22-Dioxochol-4-en-24-oyl-CoA + CoA <=> 3-Oxopregnene-20-carboxyl-CoA + Acetyl-CoA (R13471, EC 2.3.1.16). Catalysed by acetyl-CoA acyltransferase: fadA, fadI.

Compounds on the reference map, across all species:
Pyruvate; Acetyl-CoA; Succinyl-CoA; Propanoyl-CoA; Cholesterol; Androstenedione; Propanal; Testosterone; Cholest-4-en-3-one; 5alpha-Androstane-3,17-dione; Dehydroepiandrosterone; 3,4-Dihydroxy-9,10-secoandrosta-1,3,5(10)-triene-9,17-dione; 3-Hydroxy-5,9,17-trioxo-4,5:9,10-disecoandrosta-1(10),2-dien-4-oate; 4-Hydroxy-2-oxohexanoic acid; Epiandrosterone; 2-Hydroxy-cis-hex-2,4-dienoate; 9alpha-Hydroxyandrosta-1,4-diene-3,17-dione; 3-Hydroxy-9,10-secoandrosta-1,3,5(10)-triene-9,17-dione; Androsta-1,4-diene-3,17-dione; 3-[(3aS,4S,7aS)-7a-Methyl-1,5-dioxo-octahydro-1H-inden-4-yl]propanoate; 5-Androstene-3,17-dione; 3-[(3aS,4S,7aS)-7a-Methyl-1,5-dioxo-octahydro-1H-inden-4-yl]propanoyl-CoA; (25R)-3-Oxocholest-4-en-26-oate; (25S)-3-Oxocholest-4-en-26-oyl-CoA; Delta4-Dafachronic acid; 3-Oxochol-4-en-24-oyl-CoA; 3-[(3aS,4S,5R,7aS)-5-Hydroxy-7a-methyl-1-oxooctahydro-1H-inden-4-yl]propanoyl-CoA; (2E)-3-[(3aS,4S,5R,7aS)-5-Hydroxy-7a-methyl-1-oxooctahydro-1H-inden-4-yl]prop-2-enoyl-CoA; 3-[(3aS,4S,5R,7aS)-5-Hydroxy-7a-methyl-1-oxooctahydro-1H-inden-4-yl]-3-hydroxypropanoyl-CoA; 3-[(3aS,4S,5R,7aS)-5-Hydroxy-7a-methyl-1-oxooctahydro-1H-inden-4-yl]-3-oxopropanoyl-CoA; (3aS,4S,5R,7aS)-5-Hydroxy-7a-methyl-1-oxooctahydro-1H-indene-4-carboxyl-CoA; (7aS)-7a-Methyl-1,5-dioxo-2,3,5,6,7,7a-hexahydro-1H-indene-4-carboxyl-CoA; 3-Oxocholest-4,24-dien-26-oyl-CoA; (25R)-3-Oxocholest-4-en-26-oyl-CoA; 24-Hydroxy-3-oxocholest-4-en-26-oyl-CoA; 3,24-Dioxocholest-4-en-26-oyl-CoA; 3-Oxochol-4,22-dien-24-oyl-CoA; (22S)-Hydroxy-3-oxochol-4-en-24-oyl-CoA; 3,22-Dioxochol-4-en-24-oyl-CoA; 3-Oxopregnene-20-carboxyl-CoA; 3-Oxo-4,17-pregnadiene-20-carboxyl-CoA; 17-Hydroxy-3-oxo-4-pregnene-20-carboxyl-CoA; (3R)-2-(2-carboxyethyl)-3-methyl-6-oxocyclohex-1-ene-1-carboxyl-CoA; 9-Carboxy-6-methyl-3,7-dioxononanoyl-CoA; 7-Carboxy-4-methyl-5-oxoheptanoyl-CoA; (2E)-7-Carboxy-4-methyl-5-oxohept-2-enoyl-CoA; 7-Carboxy-3-hydroxy-4-methyl-5-oxoheptanoyl-CoA; 7-Carboxy-4-methyl-3,5-dioxoheptanoyl-CoA; 5-Carboxy-2-methyl-3-oxopentanoyl-CoA

This pathway is Steroid degradation - Brenneria izadpanahii.
KEGG pathway biz00984
Class: Metabolism > Xenobiotics biodegradation and metabolism

Related pathways:
Glycolysis / Gluconeogenesis; Citrate cycle (TCA cycle); Propanoate metabolism
